A KEGG organism pathway
Organism: Polyangium aurulentum (Prokaryotes > Bacteria > Myxococcota > Polyangium)
Derived from the reference map by orthology, which does not show that the pathway is active here.

Genes:
  E8A73_015885: 5-formyltetrahydrofolate cyclo-ligase [K01934; EC 6.3.3.2]
  E8A73_027335: serine hydroxymethyltransferase [K00600; EC 2.1.2.1]
  E8A73_002315: homocysteine S-methyltransferase family protein [K00548; EC 2.1.1.13]

Name of this pathway: Folate transport and metabolism - Polyangium aurulentum
KEGG pathway pauu04981
Class: Organismal Systems > Digestive system
